Organism: Zostera marina
Source: MapMan bin assignment (PLAZA 5.0)

Genes assigned to this bin (1):
- Zosma01g00440

MapMan bin: Protein homeostasis > ubiquitin-proteasome system > ubiquitin-fold protein conjugation > RUB/NEDD8 conjugation (neddylation) > RUB conjugation E2 protein (RCE1)
Identifier: 19.2.2.3.3
Parent bin: Protein homeostasis > ubiquitin-proteasome system > ubiquitin-fold protein conjugation > RUB/NEDD8 conjugation (neddylation)
